# RNA processing > RNA surveillance > exosome complex > associated co-factor activities > regulatory cofactor (RIPR)

Organism: Lolium perenne
Source: MapMan bin assignment (PLAZA 5.0)

Genes assigned to this bin (1):
- V3.Lp_chr1_0G18150

Identifier: 16.4.1.2.8
Parent bin: RNA processing > RNA surveillance > exosome complex > associated co-factor activities
